Regulon: GRMZM2G111415 targets (part 1 of 3)
Species: Zea mays
Database: PlantRegMap
Family: ERF
Method: promoter scan with the factor's binding motif, no further support

Genes with the motif in their promoter (4691):
GRMZM2G054588, GRMZM2G350658, GRMZM2G138774, GRMZM2G106010, GRMZM2G107900, GRMZM2G453438, GRMZM2G090824, GRMZM2G042013, GRMZM2G322547, GRMZM2G136426, GRMZM2G419826, GRMZM2G354123, GRMZM2G402165, GRMZM2G703514, GRMZM2G015401, GRMZM2G123159, GRMZM2G102829, GRMZM2G092877, GRMZM2G161380, GRMZM2G113036, GRMZM2G080698, GRMZM2G043150, GRMZM2G171324, GRMZM2G069511, GRMZM2G053764,
AC198605.3_FG005, GRMZM2G057186, GRMZM2G095397, GRMZM2G156283, GRMZM2G159353, AC199355.3_FG004, GRMZM2G101405, GRMZM2G038532, AC231745.1_FG004, GRMZM2G124805, GRMZM5G840038, GRMZM2G162467, GRMZM2G147900, GRMZM2G118737, GRMZM2G067450, GRMZM5G892094, GRMZM2G173759, GRMZM2G047214, GRMZM2G140970, GRMZM2G123644, GRMZM5G846624, GRMZM2G153141, GRMZM2G011951, GRMZM5G847599, GRMZM2G007057,
GRMZM2G036720, AC203535.4_FG002, GRMZM2G101116, GRMZM5G852911, AC197835.3_FG001, GRMZM2G082608, GRMZM2G180509, GRMZM2G031298, GRMZM2G321053, AC185487.4_FG001, GRMZM2G017536, GRMZM2G129775, AC196262.4_FG006, GRMZM2G133968, GRMZM2G338829, MIR156d, GRMZM2G373247, GRMZM2G118082, GRMZM2G065868, GRMZM2G574887, GRMZM2G078052, GRMZM2G412075, GRMZM2G088440, GRMZM2G018775, GRMZM2G162216,
GRMZM5G899656, GRMZM2G415785, GRMZM2G342281, GRMZM2G135897, GRMZM2G172555, GRMZM5G868355, GRMZM2G088305, GRMZM2G094988, GRMZM2G151444, GRMZM2G040702, GRMZM2G029519, GRMZM5G857936, GRMZM2G166218, GRMZM2G427713, AC219190.3_FG002, GRMZM2G156565, GRMZM2G099097, GRMZM2G157197, GRMZM2G163418, AC197705.4_FG006, GRMZM5G815369, GRMZM2G049269, GRMZM2G316214, GRMZM2G138475, GRMZM2G147857,
GRMZM2G430607, GRMZM2G033478, GRMZM2G366077, GRMZM2G047310, GRMZM2G138589, GRMZM2G053384, GRMZM2G022915, GRMZM2G447806, AC177897.2_FG029, GRMZM2G410357, GRMZM2G105331, GRMZM2G063025, AC208423.3_FG002, GRMZM2G045319, GRMZM2G003551, GRMZM2G042548, GRMZM2G138997, GRMZM2G435661, GRMZM2G700683, GRMZM2G451112, GRMZM2G028501, GRMZM2G424651, GRMZM2G168335, GRMZM2G374044, GRMZM5G858471,
GRMZM2G090213, GRMZM2G135803, GRMZM2G167216, GRMZM2G031065, GRMZM2G010363, GRMZM2G520535, GRMZM2G359260, GRMZM2G122850, AC205695.3_FG008, GRMZM2G704320, GRMZM2G066051, GRMZM2G164265, GRMZM2G332107, AC212323.4_FG005, AC194072.3_FG005, GRMZM2G137550, GRMZM2G349268, GRMZM2G001938, GRMZM2G042733, GRMZM2G029609, GRMZM2G700990, GRMZM2G306945, GRMZM5G827042, GRMZM2G412229, GRMZM2G467943,
GRMZM2G558078, GRMZM5G854948, GRMZM2G105971, GRMZM2G100107, GRMZM2G124919, AC215260.3_FG001, GRMZM2G001194, GRMZM2G072456, GRMZM2G051894, AC198940.4_FG008, GRMZM2G131080, GRMZM2G334740, AC217401.3_FG001, GRMZM2G393039, GRMZM5G898330, GRMZM2G334592, GRMZM5G818101, GRMZM2G168920, GRMZM2G020940, GRMZM2G415215, GRMZM2G174204, GRMZM2G131912, GRMZM2G443180, GRMZM2G149406, GRMZM2G536120,
GRMZM2G029833, GRMZM2G086880, AC216229.3_FG002, GRMZM2G158170, GRMZM2G002851, GRMZM2G016928, GRMZM2G129543, AC186287.7_FG005, AC202396.4_FG010, GRMZM2G426591, GRMZM2G453963, GRMZM2G116427, GRMZM2G408305, GRMZM2G168096, GRMZM2G129058, GRMZM2G022799, AC233979.1_FG011, GRMZM2G402708, GRMZM2G137942, GRMZM2G088847, GRMZM2G329195, GRMZM2G153745, GRMZM2G028005, GRMZM2G417082, GRMZM2G025477,
GRMZM2G121223, GRMZM2G069765, GRMZM2G018926, GRMZM2G029713, AC199517.4_FG006, GRMZM2G069486, GRMZM2G031461, GRMZM2G162800, GRMZM2G094781, GRMZM2G104012, GRMZM2G099666, AC190609.3_FG002, GRMZM2G004006, GRMZM2G487036, GRMZM2G430755, GRMZM2G152411, GRMZM2G173404, GRMZM2G055276, GRMZM2G043394, GRMZM2G094831, GRMZM2G122330, GRMZM2G081114, GRMZM2G133028, GRMZM2G099420, GRMZM2G101282,
GRMZM2G049091, GRMZM2G165090, AC210013.4_FG005, GRMZM2G179217, AC196465.3_FG006, AC212112.4_FG002, GRMZM2G153075, GRMZM2G176662, GRMZM2G515456, GRMZM2G113790, AC233892.1_FG001, AC212747.3_FG005, AC212574.4_FG002, GRMZM5G840699, GRMZM2G074103, GRMZM2G064951, GRMZM2G069365, GRMZM5G816432, GRMZM2G305148, GRMZM2G161587, GRMZM2G364375, AC186684.4_FG001, GRMZM2G010315, GRMZM2G045249, GRMZM2G140317,
GRMZM2G496991, GRMZM2G401769, GRMZM2G041799, GRMZM2G082581, GRMZM2G029552, GRMZM2G064799, GRMZM2G140739, GRMZM2G132966, AC210003.2_FG015, GRMZM2G155626, GRMZM5G851914, GRMZM2G120631, GRMZM2G138844, GRMZM2G109175, GRMZM2G128179, AC209810.3_FG002, GRMZM2G331393, GRMZM2G174766, GRMZM2G067735, GRMZM2G702977, GRMZM2G355679, GRMZM2G353822, GRMZM2G107798, GRMZM2G104269, GRMZM5G897473,
GRMZM2G407869, GRMZM2G170397, GRMZM2G700008, GRMZM2G091118, GRMZM5G825090, GRMZM2G039878, GRMZM2G413544, GRMZM5G869532, AC185501.3_FG001, GRMZM2G347994, GRMZM2G406413, GRMZM2G016997, GRMZM5G854199, GRMZM2G123815, GRMZM2G180011, GRMZM2G378906, GRMZM2G056629, GRMZM2G399604, GRMZM2G105429, GRMZM2G164418, GRMZM2G172386, AC234165.1_FG002, GRMZM2G181354, GRMZM2G146819, GRMZM2G172086,
GRMZM2G703156, AC185655.3_FG004, GRMZM2G459099, AC190695.3_FG003, GRMZM2G371524, AC191686.3_FG002, GRMZM2G356618, GRMZM2G482046, AC210169.3_FG002, GRMZM5G803888, GRMZM2G456217, GRMZM2G075680, GRMZM2G168980, GRMZM2G445881, GRMZM5G830747, GRMZM5G831780, GRMZM5G889760, GRMZM2G107987, GRMZM2G395569, GRMZM2G307402, GRMZM2G139160, GRMZM2G042543, GRMZM2G058128, GRMZM2G132868, GRMZM5G849788,
GRMZM2G097704, GRMZM5G808610, GRMZM2G035298, GRMZM2G113276, GRMZM2G142859, GRMZM2G424491, GRMZM2G040911, GRMZM2G124229, GRMZM2G503308, GRMZM2G168690, GRMZM2G087426, GRMZM2G502452, GRMZM2G084486, GRMZM2G034526, AC203865.3_FG001, GRMZM2G463906, GRMZM2G055880, GRMZM2G466947, aoc2, GRMZM5G845775, GRMZM2G347339, GRMZM2G002529, AC202940.3_FG004, GRMZM2G590333, GRMZM2G152925,
GRMZM2G113252, GRMZM5G836174, GRMZM5G808596, GRMZM2G449359, GRMZM2G130095, GRMZM2G022634, GRMZM2G453152, GRMZM2G450327, GRMZM2G403493, GRMZM2G328473, GRMZM2G045550, AC195154.3_FG004, GRMZM2G123480, GRMZM2G104529, GRMZM2G134866, GRMZM2G097972, GRMZM2G098042, GRMZM2G325887, GRMZM2G424519, GRMZM2G077082, GRMZM2G069215, GRMZM2G094595, GRMZM2G411288, GRMZM2G437004, GRMZM2G023220,
GRMZM2G700988, GRMZM2G146614, AC212859.3_FG007, AC203365.3_FG004, GRMZM2G343445, GRMZM2G315931, GRMZM2G117667, GRMZM2G020814, GRMZM2G073017, GRMZM2G123492, AC205888.4_FG004, AC234154.1_FG008, GRMZM2G179616, GRMZM2G430526, GRMZM5G836588, GRMZM2G703013, GRMZM2G084046, GRMZM2G425999, GRMZM2G055025, GRMZM2G159531, GRMZM2G060732, GRMZM5G866027, GRMZM2G702344, GRMZM2G375487, GRMZM2G049608,
GRMZM2G158130, GRMZM2G004888, ub2, GRMZM2G144635, GRMZM2G168077, GRMZM2G163841, GRMZM2G006252, GRMZM2G013524, GRMZM2G303361, GRMZM2G157034, GRMZM2G322129, GRMZM2G109221, GRMZM2G114192, GRMZM2G014832, GRMZM2G701513, GRMZM2G323499, GRMZM2G137961, GRMZM2G039322, AC225555.3_FG005, GRMZM2G172139, GRMZM2G123204, GRMZM2G178415, GRMZM2G377855, AC195957.3_FG003, GRMZM2G037882,
GRMZM2G702970, GRMZM2G113057, GRMZM2G025303, AC197041.3_FG001, GRMZM2G035217, GRMZM2G472023, GRMZM2G580894, GRMZM2G076017, GRMZM2G402675, GRMZM2G007997, GRMZM2G157743, GRMZM2G370044, GRMZM2G081892, GRMZM2G109165, GRMZM2G342375, AC209705.3_FG004, AC234152.1_FG007, GRMZM2G132882, GRMZM2G016707, AC195914.2_FG002, GRMZM2G030341, GRMZM5G826174, GRMZM2G028685, AC188718.3_FG015, GRMZM2G016079,
GRMZM2G107521, GRMZM2G017197, GRMZM2G090381, GRMZM2G465806, GRMZM2G047637, GRMZM2G175082, GRMZM2G116620, GRMZM2G409358, GRMZM2G082573, GRMZM2G085573, GRMZM2G174160, GRMZM2G353729, GRMZM2G117458, AC206194.3_FG003, GRMZM2G126055, GRMZM2G070444, GRMZM2G451097, GRMZM2G315431, GRMZM2G409224, GRMZM2G154156, GRMZM5G875732, GRMZM2G544539, GRMZM2G146020, GRMZM2G367285, GRMZM2G162977,
AC210013.4_FG009, GRMZM2G467147, GRMZM2G039961, GRMZM2G393762, GRMZM2G002830, GRMZM2G156026, GRMZM2G117361, GRMZM2G043226, GRMZM2G385413, GRMZM5G873635, GRMZM2G095663, GRMZM2G144501, GRMZM2G376959, GRMZM5G861659, GRMZM2G057753, GRMZM5G819212, GRMZM2G111225, GRMZM2G179761, GRMZM2G442763, AC206350.3_FG005, GRMZM2G062129, GRMZM2G425728, GRMZM2G353607, GRMZM2G005232, GRMZM2G093815,
GRMZM2G080825, GRMZM2G024733, GRMZM5G839518, GRMZM5G804772, GRMZM2G570768, GRMZM2G047588, AC206273.3_FG004, GRMZM2G030646, GRMZM2G179308, GRMZM2G348434, GRMZM2G097085, GRMZM2G096665, AC203535.4_FG001, GRMZM2G057535, GRMZM6G397851, GRMZM2G437187, GRMZM2G403763, GRMZM2G098079, GRMZM2G104658, GRMZM2G436455, GRMZM2G330384, GRMZM2G007256, GRMZM2G329655, AC208346.3_FG004, GRMZM2G113750,
GRMZM2G049693, GRMZM2G060811, GRMZM2G441906, GRMZM2G453956, AC194172.3_FG008, GRMZM2G085970, GRMZM2G040158, AC205331.3_FG004, GRMZM2G141379, GRMZM2G082205, GRMZM2G140991, GRMZM5G838754, AC203423.3_FG009, GRMZM2G143433, GRMZM2G493395, GRMZM2G037923, GRMZM2G410990, GRMZM2G303044, GRMZM2G017533, GRMZM2G168864, GRMZM2G017337, GRMZM2G430308, GRMZM2G021998, GRMZM2G006107, GRMZM2G042602,
GRMZM2G042477, GRMZM2G089118, GRMZM2G436082, GRMZM2G700143, GRMZM2G049641, GRMZM2G014793, GRMZM2G452150, AC216722.2_FG003, GRMZM5G863198, AC209845.4_FG010, AC203989.4_FG001, GRMZM2G060349, GRMZM2G028821, GRMZM5G898259, GRMZM2G057910, GRMZM2G054418, GRMZM2G330394, GRMZM2G094713, GRMZM2G399067, GRMZM2G442645, GRMZM2G166566, GRMZM2G069455, GRMZM2G094712, GRMZM2G111504, GRMZM2G070305,
GRMZM2G052688, GRMZM2G018105, GRMZM2G072690, GRMZM2G023399, GRMZM2G016362, GRMZM2G042250, GRMZM2G077125, GRMZM2G063657, GRMZM2G062499, GRMZM2G420743, GRMZM2G342807, GRMZM6G761998, GRMZM2G068967, GRMZM2G120175, GRMZM2G088613, GRMZM5G869469, AC197545.3_FG002, GRMZM2G145840, GRMZM2G063355, AC235544.1_FG006, GRMZM2G390364, GRMZM2G055054, GRMZM2G017522, GRMZM2G032537, GRMZM2G181081,
GRMZM2G174196, AC209898.2_FG004, GRMZM2G150487, AC193479.2_FG002, GRMZM2G372632, GRMZM2G097229, GRMZM2G002227, AC233953.1_FG004, GRMZM2G063184, GRMZM2G000129, GRMZM6G177089, GRMZM2G020661, GRMZM2G138454, GRMZM2G145242, GRMZM5G855994, GRMZM2G314133, GRMZM5G865769, AC204711.3_FG002, GRMZM2G178209, GRMZM2G353548, GRMZM2G047533, GRMZM2G137985, AC202187.4_FG003, GRMZM5G852502, GRMZM2G306412,
AC190498.1_FG007, GRMZM2G045287, GRMZM2G089106, GRMZM2G371606, GRMZM2G004276, GRMZM2G175137, GRMZM2G072550, GRMZM2G103458, AC203159.3_FG010, GRMZM2G428670, GRMZM2G135817, GRMZM2G359230, AC207080.3_FG005, GRMZM2G427932, AC203294.3_FG001, GRMZM2G105250, GRMZM2G340353, GRMZM2G016836, GRMZM2G451806, GRMZM2G114044, GRMZM2G058394, GRMZM2G134951, GRMZM2G704151, GRMZM2G086964, GRMZM2G046392,
GRMZM2G024310, GRMZM2G063897, GRMZM2G015967, GRMZM5G838285, GRMZM2G374385, GRMZM2G129420, AC206168.2_FG003, GRMZM2G078569, GRMZM2G142093, GRMZM2G096904, GRMZM2G011281, GRMZM5G814549, GRMZM2G095964, GRMZM2G119426, AC193745.3_FG002, GRMZM2G460814, GRMZM2G114380, GRMZM2G092762, GRMZM5G855311, GRMZM2G386802, GRMZM2G045979, AC203363.3_FG007, GRMZM2G018771, GRMZM2G027232, GRMZM2G105065,
GRMZM2G153096, GRMZM2G087600, GRMZM2G401009, GRMZM2G111028, GRMZM2G704440, GRMZM2G398107, AC183372.4_FG006, GRMZM2G154721, GRMZM5G841914, GRMZM2G049349, GRMZM5G824388, GRMZM2G418031, GRMZM2G175474, GRMZM2G399311, GRMZM2G084757, GRMZM2G051004, GRMZM2G456853, GRMZM2G540568, GRMZM5G822888, GRMZM2G122013, GRMZM2G333833, GRMZM2G065259, GRMZM2G300945, GRMZM2G020775, GRMZM2G031941,
GRMZM5G807019, GRMZM2G098203, GRMZM2G700905, GRMZM5G804470, AC205615.4_FG002, GRMZM2G044856, GRMZM6G449101, GRMZM2G011030, GRMZM2G121942, GRMZM2G015295, GRMZM2G067910, GRMZM2G380094, GRMZM2G162426, GRMZM2G448458, GRMZM2G396212, GRMZM2G451533, GRMZM2G073959, GRMZM2G015190, z1A2_3, GRMZM2G378547, GRMZM2G124701, GRMZM2G450071, GRMZM2G140612, GRMZM2G358924, AC197029.3_FG001,
GRMZM2G436523, GRMZM2G703903, GRMZM2G407361, GRMZM2G397260, GRMZM2G127883, GRMZM2G065593, GRMZM2G018223, GRMZM2G702088, GRMZM2G442000, GRMZM2G078826, GRMZM5G809335, GRMZM2G008623, GRMZM2G326223, GRMZM2G180399, GRMZM5G871910, GRMZM2G081406, GRMZM5G807110, GRMZM2G005205, GRMZM2G420012, GRMZM2G457415, GRMZM2G436084, GRMZM2G068989, GRMZM2G158885, GRMZM2G067329, GRMZM5G820735,
GRMZM2G700503, GRMZM2G455192, AC234164.1_FG003, GRMZM2G025250, GRMZM2G377194, GRMZM2G003875, GRMZM2G064145, GRMZM2G503156, GRMZM2G133633, GRMZM2G155837, GRMZM2G126928, GRMZM2G478417, GRMZM2G523371, GRMZM2G155464, GRMZM2G341010, GRMZM2G430394, GRMZM2G131650, GRMZM2G020738, GRMZM5G896883, GRMZM2G437113, GRMZM2G115422, GRMZM2G155502, GRMZM2G032419, AC205320.3_FG004, GRMZM2G091251,
GRMZM2G085825, GRMZM2G017110, AC210013.4_FG014, GRMZM2G359038, GRMZM2G068323, GRMZM2G171688, GRMZM2G445944, GRMZM2G436250, GRMZM2G178546, GRMZM2G366802, GRMZM2G011559, AC210949.4_FG003, GRMZM2G068336, GRMZM2G409407, GRMZM2G169688, GRMZM2G063420, GRMZM2G104397, GRMZM2G031733, GRMZM2G314661, AC185122.3_FG009, AC233966.1_FG003, GRMZM2G074899, AC233870.1_FG003, GRMZM2G399031, GRMZM2G346138,
GRMZM2G058037, GRMZM2G159715, GRMZM2G084116, GRMZM2G106694, GRMZM2G019771, GRMZM2G008651, GRMZM2G175425, GRMZM2G359589, GRMZM2G150264, GRMZM2G093902, GRMZM5G850199, GRMZM2G079256, GRMZM2G306566, GRMZM5G805002, GRMZM2G176217, GRMZM2G013607, GRMZM2G003742, GRMZM2G113779, GRMZM5G836322, GRMZM6G815941, GRMZM2G098129, GRMZM2G044301, GRMZM2G007647, AC187843.3_FG006, GRMZM5G895313,
GRMZM2G019641, GRMZM2G127635, GRMZM2G479373, GRMZM2G127143, GRMZM2G074572, GRMZM2G049902, TCTP, GRMZM2G174221, GRMZM5G824600, AC194214.3_FG002, GRMZM2G422419, GRMZM2G120575, GRMZM2G058531, GRMZM2G446648, GRMZM2G105167, AC216010.3_FG001, GRMZM2G310569, GRMZM2G338735, GRMZM5G817173, AC231180.2_FG006, GRMZM5G863645, GRMZM2G134496, GRMZM2G389880, GRMZM2G092365, GRMZM2G347489,
GRMZM2G126106, GRMZM2G134027, GRMZM2G018523, GRMZM2G311342, GRMZM2G135374, GRMZM2G361398, GRMZM2G054610, GRMZM5G857620, MIR319b, GRMZM2G320703, GRMZM2G038152, GRMZM2G421649, GRMZM2G054706, GRMZM2G081949, GRMZM2G083453, GRMZM2G086003, AC203394.3_FG004, GRMZM2G381822, GRMZM5G843389, AC211357.4_FG002, GRMZM2G102225, GRMZM2G116840, GRMZM2G059502, GRMZM2G016168, GRMZM2G059365,
GRMZM2G445588, AC216883.3_FG002, GRMZM2G046961, GRMZM2G156035, GRMZM5G889052, GRMZM2G172664, GRMZM2G348912, GRMZM2G137426, GRMZM2G060216, GRMZM2G177620, GRMZM2G098884, GRMZM2G071325, GRMZM2G161566, GRMZM2G004090, sbp23, GRMZM2G077530, GRMZM2G083745, GRMZM2G309731, GRMZM2G403576, GRMZM2G134629, GRMZM2G340447, GRMZM2G167875, GRMZM2G172365, GRMZM2G008710, GRMZM5G891739,
AC203048.3_FG001, GRMZM2G353071, GRMZM2G095043, GRMZM2G078090, GRMZM5G878379, GRMZM2G086486, GRMZM5G842214, GRMZM2G075019, GRMZM2G021742, GRMZM2G419244, GRMZM2G177192, GRMZM2G300375, GRMZM2G040905, GRMZM2G088511, GRMZM2G054012, pho1, GRMZM2G091956, GRMZM2G109586, GRMZM2G445103, GRMZM2G389582, AC233863.1_FG002, GRMZM2G164665, GRMZM2G044733, GRMZM2G082384, GRMZM2G107226,
GRMZM2G314297, GRMZM2G137596, GRMZM2G404078, GRMZM2G070259, GRMZM2G314660, AC198357.3_FG002, GRMZM2G178602, GRMZM2G144662, GRMZM2G456086, GRMZM2G704242, GRMZM2G066120, GRMZM2G072071, GRMZM2G139141, GRMZM2G412335, GRMZM2G419085, GRMZM2G457346, GRMZM2G095185, GRMZM2G349988, GRMZM2G180166, GRMZM2G327703, GRMZM2G171395, GRMZM2G092258, GRMZM2G413687, GRMZM2G074404, GRMZM2G701206,
GRMZM2G091494, GRMZM2G086992, GRMZM2G156578, AC203966.5_FG006, GRMZM2G444383, GRMZM2G341216, GRMZM2G133969, GRMZM2G403680, GRMZM2G062373, GRMZM2G330422, GRMZM2G030099, GRMZM2G047308, GRMZM2G395267, GRMZM2G033288, GRMZM2G309363, AC210834.4_FG013, GRMZM2G047474, GRMZM5G860120, GRMZM2G121143, GRMZM2G050003, GRMZM2G181259, AC206638.3_FG007, GRMZM2G318010, GRMZM2G094360, GRMZM6G040576,
GRMZM5G820188, GRMZM2G112745, GRMZM2G152438, GRMZM2G439339, GRMZM2G152436, GRMZM2G057416, GRMZM2G117930, GRMZM2G495837, GRMZM2G414913, GRMZM2G004414, GRMZM5G822593, GRMZM2G123457, GRMZM2G463525, GRMZM2G702848, GRMZM2G133621, GRMZM2G093789, GRMZM2G312954, GRMZM2G700040, GRMZM2G456473, GRMZM2G070172, GRMZM6G476483, AC215871.3_FG002, GRMZM2G336766, GRMZM5G885029, GRMZM2G389299,
GRMZM2G394747, GRMZM2G017013, GRMZM2G446921, GRMZM2G066638, GRMZM2G081175, GRMZM2G094510, GRMZM2G169198, GRMZM2G017022, GRMZM2G120661, GRMZM2G061812, GRMZM2G132021, GRMZM2G088235, GRMZM5G812270, GRMZM2G315692, GRMZM2G034932, GRMZM2G385641, AC212454.4_FG002, GRMZM2G381649, GRMZM2G068575, GRMZM2G475276, GRMZM2G152631, MIR159e, GRMZM2G084942, GRMZM2G012044, GRMZM2G466897,
GRMZM2G097768, GRMZM2G158884, GRMZM2G014387, AC209737.3_FG006, GRMZM2G036996, GRMZM2G033884, GRMZM2G471335, AC233949.1_FG004, AC234202.1_FG005, GRMZM2G038375, GRMZM2G704039, GRMZM5G881369, GRMZM2G025518, GRMZM2G066020, GRMZM5G866271, GRMZM2G001272, AC234575.1_FG008, GRMZM2G089721, AC186845.4_FG009, GRMZM2G071688, GRMZM2G023028, GRMZM2G174114, GRMZM2G301585, GRMZM2G053239, AC203359.3_FG001,
GRMZM2G082670, GRMZM5G849132, GRMZM5G895349, GRMZM2G146192, GRMZM2G136143, GRMZM2G500685, GRMZM2G115730, GRMZM5G882140, GRMZM2G096391, GRMZM2G124317, GRMZM2G165775, GRMZM2G157269, GRMZM2G106233, AC204519.3_FG003, GRMZM2G103617, GRMZM2G099144, GRMZM2G130864, GRMZM2G351027, GRMZM2G337068, GRMZM2G040917, GRMZM2G026724, GRMZM2G398668, GRMZM2G150806, GRMZM2G114873, GRMZM2G003186,
AC209257.4_FG006, GRMZM2G082131, GRMZM2G019121, GRMZM2G089238, GRMZM2G165177, GRMZM5G852833, GRMZM2G475289, GRMZM2G056804, GRMZM2G148646, GRMZM2G061527, GRMZM2G701850, GRMZM2G387760, GRMZM2G170457, GRMZM2G140016, GRMZM2G034840, GRMZM2G098606, GRMZM2G175171, GRMZM2G398275, GRMZM2G002115, GRMZM2G401501, GRMZM2G015881, GRMZM2G353659, GRMZM2G143246, GRMZM2G150386, AC212976.3_FG003,
AC208113.3_FG005, GRMZM2G154626, GRMZM2G069274, GRMZM2G083526, AC191254.3_FG001, GRMZM2G090115, GRMZM2G154414, GRMZM2G164088, GRMZM2G052699, GRMZM2G044143, GRMZM2G058032, GRMZM2G074300, GRMZM2G043943, GRMZM2G702113, GRMZM2G397540, GRMZM2G158204, GRMZM2G025048, GRMZM2G383088, AC204641.5_FG003, AC207189.4_FG002, GRMZM2G125918, GRMZM2G120244, GRMZM2G152599, GRMZM2G447691, GRMZM2G133577,
GRMZM2G163157, GRMZM2G174790, AC194970.5_FG005, GRMZM2G132628, GRMZM2G394300, GRMZM2G309950, MIR171i, GRMZM2G159996, GRMZM2G176977, GRMZM2G488692, GRMZM2G152891, GRMZM5G807957, GRMZM2G072916, AC149475.2_FG003, GRMZM2G139828, GRMZM2G301642, GRMZM2G355381, GRMZM2G002023, GRMZM2G119547, GRMZM2G010863, GRMZM2G136412, AC210834.4_FG012, GRMZM2G181277, GRMZM2G109284, GRMZM2G160569,
GRMZM2G032562, AC196110.4_FG004, GRMZM2G055973, GRMZM2G091373, GRMZM2G147862, GRMZM2G166857, GRMZM2G084609, GRMZM2G374203, AC165171.2_FG002, GRMZM2G168099, AC211933.4_FG001, GRMZM2G355610, GRMZM2G137525, GRMZM5G813474, GRMZM2G067946, GRMZM2G371316, GRMZM2G121333, GRMZM2G425005, GRMZM2G049755, GRMZM2G149756, GRMZM5G889372, GRMZM2G059165, GRMZM2G142964, GRMZM2G132663, GRMZM2G082214,
GRMZM2G026333, GRMZM2G118205, AC210595.3_FG004, AC187899.3_FG002, GRMZM2G081930, AC208201.3_FG001, AC186424.4_FG009, GRMZM2G085409, GRMZM2G085856, GRMZM2G381739, GRMZM2G082642, GRMZM2G024395, GRMZM2G002002, GRMZM2G085408, AC209819.3_FG007, GRMZM2G076327, GRMZM2G328593, GRMZM2G134844, GRMZM2G702207, GRMZM2G036019, GRMZM2G069146, GRMZM2G119675, GRMZM2G418689, GRMZM2G089086, GRMZM2G005024,
GRMZM2G308106, AC212451.4_FG009, GRMZM2G001777, GRMZM2G135341, GRMZM2G429113, GRMZM2G003734, GRMZM2G374629, GRMZM2G164482, GRMZM2G126505, GRMZM2G135068, GRMZM2G141222, GRMZM2G024641, GRMZM2G088293, AC190634.1_FG005, AC194136.3_FG001, GRMZM2G125175, GRMZM2G096454, GRMZM5G896834, GRMZM2G161908, GRMZM2G300133, GRMZM2G164628, GRMZM2G158232, GRMZM2G024973, GRMZM5G804618, GRMZM2G002959,
GRMZM2G102156, GRMZM2G308595, GRMZM2G701635, GRMZM2G041356, GRMZM2G701297, GRMZM5G819464, GRMZM2G072573, GRMZM2G078204, AC202561.3_FG007, GRMZM2G061890, GRMZM2G366953, GRMZM2G070713, GRMZM2G137582, GRMZM2G117796, GRMZM2G172574, GRMZM2G076544, AC206165.3_FG009, GRMZM2G062186, GRMZM2G129815, AC202930.4_FG007, GRMZM2G137713, AC205269.3_FG003, GRMZM2G127780, GRMZM2G057483, GRMZM2G124938,
GRMZM2G060857, GRMZM2G079080, GRMZM2G001421, GRMZM2G164912, GRMZM2G006197, GRMZM5G849435, GRMZM2G703444, GRMZM2G040170, GRMZM5G824920, GRMZM2G459474, GRMZM2G051943, GRMZM2G417597, GRMZM2G361984, GRMZM2G475980, GRMZM2G034300, GRMZM2G317382, GRMZM2G009114, GRMZM2G105330, GRMZM2G087728, GRMZM2G094589, sm2, GRMZM2G004191, AC218457.2_FG008, GRMZM5G883043, GRMZM2G061626,
GRMZM2G448656, GRMZM2G002055, GRMZM5G871419, GRMZM5G875676, GRMZM2G362850, GRMZM2G113052, GRMZM2G054678, GRMZM2G410150, GRMZM2G336783, GRMZM2G410275, AC206503.3_FG001, GRMZM2G422210, GRMZM2G062641, GRMZM2G088208, GRMZM2G043602, GRMZM2G046430, GRMZM2G401339, GRMZM2G045725, GRMZM2G038882, GRMZM2G157817, GRMZM2G383555, GRMZM2G342401, GRMZM2G163546, GRMZM2G010149, GRMZM2G106950,
GRMZM2G464510, GRMZM2G345619, GRMZM2G047021, GRMZM5G838388, GRMZM2G334741, AC191927.2_FG002, GRMZM2G174792, CNR7, GRMZM2G040296, GRMZM2G457357, GRMZM2G177914, GRMZM2G439203, GRMZM2G158662, GRMZM5G805030, GRMZM2G700815, GRMZM2G110997, GRMZM2G380242, GRMZM2G054221, GRMZM2G338056, GRMZM2G447504, AC190751.4_FG008, GRMZM2G416509, GRMZM2G034768, AC230020.1_FG002, GRMZM2G047131,
GRMZM2G380789, GRMZM2G144995, GRMZM2G360698, GRMZM2G052935, GRMZM2G090163, GRMZM2G389510, GRMZM2G058370, GRMZM2G139038, GRMZM2G036099, GRMZM2G700585, GRMZM2G140758, GRMZM2G359322, GRMZM2G102483, GRMZM2G177721, GRMZM2G348241, GRMZM2G018030, GRMZM2G418256, GRMZM2G159307, GRMZM2G178182, GRMZM2G149704, GRMZM2G037322, GRMZM2G104546, AC218940.2_FG004, AC235539.1_FG001, GRMZM2G115721,
GRMZM2G032944, GRMZM2G002361, GRMZM2G141411, GRMZM2G075701, GRMZM2G031719, GRMZM2G054309, GRMZM2G013773, GRMZM2G515150, GRMZM2G105005, GRMZM2G426483, GRMZM2G120308, GRMZM2G078612, GRMZM2G169116, GRMZM2G385352, GRMZM2G104410, GRMZM2G003090, GRMZM2G383778, GRMZM2G163059, GRMZM2G018578, GRMZM2G101867, AC234158.1_FG005, GRMZM2G138987, GRMZM5G873277, GRMZM2G123440, GRMZM2G359822,
GRMZM2G100118, GRMZM2G169947, GRMZM2G095982, GRMZM2G414569, AC218152.3_FG005, GRMZM2G018579, GRMZM2G478665, GRMZM2G591258, GRMZM2G127478, AC208577.3_FG005, GRMZM2G373914, AC150739.3_FG001, pht6, GRMZM2G120202, GRMZM2G455422, GRMZM2G095552, GRMZM2G359018, GRMZM2G175321, GRMZM2G458266, GRMZM2G160925, GRMZM2G100754, GRMZM2G172322, GRMZM2G105368, RAB2B, GRMZM2G077463,
GRMZM2G067520, GRMZM2G420715, GRMZM2G416310, GRMZM2G404126, GRMZM2G070744, GRMZM5G831843, GRMZM2G127224, AF546187.1_FG011, GRMZM2G151801, AC202534.2_FG007, AC196779.3_FG003, GRMZM2G310115, GRMZM2G058120, GRMZM2G084729, GRMZM2G057173, AC197705.4_FG003, GRMZM2G022897, GRMZM2G331811, GRMZM2G123805, AC205376.4_FG003, GRMZM2G702036, GRMZM2G179301, GRMZM2G108474, GRMZM2G087806, GRMZM5G804881,
GRMZM2G039312, GRMZM2G432671, GRMZM2G153240, GRMZM2G099737, GRMZM2G020864, GRMZM2G059851, GRMZM2G132632, GRMZM2G329325, GRMZM2G140455, GRMZM2G075145, GRMZM2G331754, AC203966.5_FG003, GRMZM2G364320, GRMZM2G464539, GRMZM2G020828, GRMZM2G063238, GRMZM2G476000, GRMZM5G822137, GRMZM5G872956, GRMZM2G364977, GRMZM2G087924, GRMZM2G162065, GRMZM2G038252, GRMZM2G162082, GRMZM2G158586,
GRMZM2G035098, GRMZM2G142875, GRMZM2G134468, AC233979.1_FG008, AC211652.4_FG001, GRMZM2G417336, GRMZM2G535148, AC198773.3_FG003, GRMZM2G033570, GRMZM2G447984, GRMZM2G000710, GRMZM2G045303, GRMZM2G153597, GRMZM2G124820, GRMZM2G464037, GRMZM2G309899, GRMZM2G030241, AC190570.3_FG003, AC196489.3_FG002, GRMZM2G101754, GRMZM5G858310, GRMZM2G129386, GRMZM2G703231, GRMZM2G018757, GRMZM2G374213,
GRMZM2G441444, GRMZM2G162781, GRMZM2G105770, GRMZM2G066757, GRMZM2G100864, GRMZM5G850850, GRMZM2G013588, AC187870.3_FG002, AC194362.3_FG003, GRMZM2G371870, AC190496.1_FG002, AC197699.3_FG009, GRMZM2G077458, GRMZM2G018006, GRMZM2G168679, GRMZM2G005461, GRMZM2G041732, GRMZM2G171078, GRMZM5G896859, GRMZM2G426154, GRMZM2G017584, AC233850.1_FG001, GRMZM2G080139, GRMZM6G427659, GRMZM2G159756,
GRMZM2G702426, GRMZM2G073308, AC187096.5_FG001, AC192204.3_FG005, GRMZM2G426415, GRMZM2G375172, GRMZM2G095389, GRMZM2G136231, GRMZM2G459811, AC198744.3_FG004, GRMZM2G580389, AC233904.1_FG002, GRMZM2G091189, MIR171e, GRMZM2G579432, GRMZM2G356529, GRMZM2G161731, GRMZM2G142870, GRMZM2G410644, GRMZM2G467528, GRMZM2G381168, GRMZM2G046776, GRMZM2G127729, GRMZM2G355221, GRMZM2G391696,
GRMZM2G426469, GRMZM2G480356, GRMZM2G445296, GRMZM2G034197, GRMZM2G145794, GRMZM5G898274, GRMZM5G839422, GRMZM2G022619, GRMZM2G400197, GRMZM2G175019, GRMZM2G421429, GRMZM5G808156, GRMZM2G424112, GRMZM2G128724, GRMZM5G833625, AC202073.4_FG001, GRMZM2G106245, GRMZM5G883138, GRMZM2G008642, GRMZM2G305406, GRMZM2G101900, GRMZM2G307756, GRMZM5G869501, GRMZM2G039919, GRMZM2G010211,
GRMZM2G093643, GRMZM2G125649, GRMZM2G021106, GRMZM2G091900, GRMZM5G826838, GRMZM2G473485, GRMZM2G144282, GRMZM2G164916, GRMZM2G007791, AC202911.3_FG002, GRMZM2G073888, GRMZM2G086117, GRMZM2G413290, GRMZM2G127299, GRMZM2G701535, GRMZM2G124921, GRMZM2G305901, GRMZM2G309512, GRMZM2G033219, GRMZM2G012977, GRMZM2G138516, GRMZM2G355450, GRMZM2G326111, GRMZM2G380133, GRMZM2G036918
